Organism: Marchantia polymorpha
Source: MapMan bin assignment (PLAZA 5.0)

Pseudouridine synthase component Nap57/CBF5 (1):
Mapoly0138s0004

Core component Gar1 (1):
Mapoly0086s0024

Core component Nop10 (1):
Mapoly0081s0079

Non-core component Nhp2/Naf1 (1):
Mapoly0108s0039

MapMan bin: Protein biosynthesis > ribosome biogenesis > rRNA biosynthesis > post-transcriptional rRNA modification > pseudouridylation > H/ACA small nucleolar ribonucleoprotein (snoRNP) rRNA pseudouridylation complex
Identifier: 17.1.1.2.2.1
Parent bin: Protein biosynthesis > ribosome biogenesis > rRNA biosynthesis > post-transcriptional rRNA modification > pseudouridylation
Child terms with annotated genes: Protein biosynthesis > ribosome biogenesis > rRNA biosynthesis > post-transcriptional rRNA modification > pseudouridylation > H/ACA small nucleolar ribonucleoprotein (snoRNP) rRNA pseudouridylation complex > pseudouridine synthase component Nap57/CBF5 (1); Protein biosynthesis > ribosome biogenesis > rRNA biosynthesis > post-transcriptional rRNA modification > pseudouridylation > H/ACA small nucleolar ribonucleoprotein (snoRNP) rRNA pseudouridylation complex > core component Gar1 (1); Protein biosynthesis > ribosome biogenesis > rRNA biosynthesis > post-transcriptional rRNA modification > pseudouridylation > H/ACA small nucleolar ribonucleoprotein (snoRNP) rRNA pseudouridylation complex > core component Nop10 (1); Protein biosynthesis > ribosome biogenesis > rRNA biosynthesis > post-transcriptional rRNA modification > pseudouridylation > H/ACA small nucleolar ribonucleoprotein (snoRNP) rRNA pseudouridylation complex > non-core component Nhp2/Naf1 (1)
